phospholipid remodeling (phosphatidylethanolamine, yeast) in Pylaiella littoralis
Subsystem of 16bestgem Pylaiella littoralis, a genome-scale metabolic model of Pylaiella littoralis. It holds 4 reactions and 45 genes.

1. glycerophosphorylethanolamine phosphodiesterase
   sn-glycero-3-phosphoethanolamine + H2O => sn-glycerol 3-phosphate + ethanolamine + H+  (cytosol)
   Genes: (P_littoralis_Contig148_5_2) or (P_littoralis_Contig486_9_2) or (P_littoralis_Contig683_8_1 and P_littoralis_Contig166_101_1 and P_littoralis_Contig271_2_1 and P_littoralis_Contig976_18_1 and P_littoralis_Contig816_17_1) or (P_littoralis_Contig49_145_1) or (P_littoralis_Contig859_3_5) or (P_littoralis_Contig47_29_1)

2. lysophospholipase
   1-(oleoyl)-sn-glycero-3-phosphoethanolamine + H2O => sn-glycero-3-phosphoethanolamine + oleate + H+  (cytosol)
   Genes: (P_littoralis_Contig639_16_2) or (P_littoralis_Contig8_86_3) or (P_littoralis_Contig190_14_2 and P_littoralis_Contig190_33_1) or (P_littoralis_Contig111_71_1) or (P_littoralis_Contig863_8_3) or (P_littoralis_Contig449_18_1) or (P_littoralis_Contig7_128_1) or (P_littoralis_Contig3_91_1) or (P_littoralis_Contig315_55_2) or (P_littoralis_Contig639_16_2 and P_littoralis_Contig863_8_3) or (P_littoralis_Contig230_54_1) or (P_littoralis_Contig628_18_2) or (P_littoralis_Contig387_6_1) or (P_littoralis_Contig122_16_3)

3. RXN-15036
   oleoyl-CoA + 1-(oleoyl)-sn-glycero-3-phosphoethanolamine <=> 1-18:1-2-18:1-phosphatidylethanolamine + CoA  (cytosol)
   Genes: (P_littoralis_Contig105_62_4) or (P_littoralis_Contig634_17_1) or (P_littoralis_Contig117_136_1) or (P_littoralis_Contig58_176_1) or (P_littoralis_Contig205_30_1) or (P_littoralis_Contig4_146_7 and P_littoralis_Contig4_145_1 and P_littoralis_Contig207_39_1) or (P_littoralis_Contig205_31_2) or (P_littoralis_Contig148_39_6) or (P_littoralis_Contig4_167_3)

4. phospholipase A2
   1-18:1-2-18:1-phosphatidylethanolamine + H2O => H+ + 1-(oleoyl)-sn-glycero-3-phosphoethanolamine + oleate  (cytosol)
   Genes: (P_littoralis_Contig639_16_2 and P_littoralis_Contig863_8_3) or (P_littoralis_Contig337_21_2) or (P_littoralis_Contig46_120_1) or (P_littoralis_Contig35_67_4) or (P_littoralis_Contig584_18_3) or (P_littoralis_Contig639_16_2) or (P_littoralis_Contig9_294_4) or (P_littoralis_Contig9_57_3) or (P_littoralis_Contig327_32_1) or (P_littoralis_Contig863_8_3) or (P_littoralis_Contig910_2_2) or (P_littoralis_Contig4_312_1) or (P_littoralis_Contig103_38_1)

Genes: P_littoralis_Contig148_5_2, P_littoralis_Contig486_9_2, P_littoralis_Contig683_8_1, P_littoralis_Contig166_101_1, P_littoralis_Contig271_2_1, P_littoralis_Contig976_18_1, P_littoralis_Contig816_17_1, P_littoralis_Contig49_145_1, P_littoralis_Contig859_3_5, P_littoralis_Contig47_29_1, P_littoralis_Contig639_16_2, P_littoralis_Contig8_86_3, P_littoralis_Contig190_14_2, P_littoralis_Contig190_33_1, P_littoralis_Contig111_71_1, P_littoralis_Contig863_8_3, P_littoralis_Contig449_18_1, P_littoralis_Contig7_128_1, P_littoralis_Contig3_91_1, P_littoralis_Contig315_55_2, P_littoralis_Contig230_54_1, P_littoralis_Contig628_18_2, P_littoralis_Contig387_6_1, P_littoralis_Contig122_16_3, P_littoralis_Contig105_62_4, P_littoralis_Contig634_17_1, P_littoralis_Contig117_136_1, P_littoralis_Contig58_176_1, P_littoralis_Contig205_30_1, P_littoralis_Contig4_146_7, P_littoralis_Contig4_145_1, P_littoralis_Contig207_39_1, P_littoralis_Contig205_31_2, P_littoralis_Contig148_39_6, P_littoralis_Contig4_167_3, P_littoralis_Contig337_21_2, P_littoralis_Contig46_120_1, P_littoralis_Contig35_67_4, P_littoralis_Contig584_18_3, P_littoralis_Contig9_294_4, P_littoralis_Contig9_57_3, P_littoralis_Contig327_32_1, P_littoralis_Contig910_2_2, P_littoralis_Contig4_312_1, P_littoralis_Contig103_38_1